Paenarthrobacter sp. R1

Carbohydrate-active enzymes of this genome, by CAZy family (locus or protein name [GenBank protein]).
Taxonomy ID: 3049085
Lineage: cellular organisms; Bacteria; Bacillati; Actinomycetota; Actinomycetes; Micrococcales; Micrococcaceae; Paenarthrobacter; unclassified Paenarthrobacter
Glycoside Hydrolases (GH) in 54 proteins; GlycosylTransferases (GT) in 44 proteins; Polysaccharide Lyases (PL) in 2 proteins; Carbohydrate Esterases (CE) in 4 proteins; Carbohydrate-Binding Modules (CBM) in 11 proteins

GH1 (1): QN084_04640 [WIV31902.1]
GH2 (3): QN084_22955 [WIV33526.1]; QN084_11110 [WIV33113.1]; QN084_05010 [WIV31971.1]
GH3 (3): QN084_14550 [WIV29560.1]; QN084_14180 [WIV29493.1]; QN084_03615 [WIV31711.1]
GH4 (1): QN084_04315 [WIV31841.1]
GH13 (5): QN084_04915 [WIV31954.1]; QN084_10375 (TreS) [WIV32981.1]; QN084_16045 (TreS) [WIV29835.1]; QN084_16040 [WIV33346.1]; QN084_04350 (TreY) [WIV31846.1]
GH15 (2): QN084_09370 [WIV32788.1]; QN084_08335 [WIV32597.1]
GH18+CBM5+CBM5 (1): QN084_05570 [WIV32080.1]
GH20 (1): QN084_16105 [WIV29843.1]
GH23 (1): QN084_22895 [WIV33516.1]
GH25 (1): QN084_03185 [WIV31635.1]
GH28 (1): QN084_08740 [WIV32668.1]
GH32 (5): QN084_09320 [WIV32779.1]; QN084_14360 [WIV29525.1]; QN084_05365 [WIV32039.1]; QN084_18280 [WIV30244.1]; QN084_14365 [WIV29526.1]
GH32+CBM38+CBM38+CBM38+GH32 (1): QN084_09280 [WIV33278.1]
GH33 (2): QN084_07480 [WIV32439.1]; QN084_14490 [WIV29550.1]
GH35 (1): QN084_04045 [WIV31792.1]
GH36 (1): QN084_06575 [WIV32272.1]
GH38 (1): QN084_16680 [WIV29952.1]
GH42 (1): QN084_05925 [WIV32145.1]
GH43 (1): QN084_17610 [WIV30123.1]
GH51 (1): QN084_14675 [WIV29582.1]
GH65 (3): QN084_20985 [WIV30742.1]; QN084_00990 [WIV31232.1]; QN084_12255 [WIV29153.1]
GH68 (1): QN084_18285 [WIV30245.1]
GH76 (1): QN084_14955 [WIV29636.1]
GH84 (1): QN084_10865 [WIV33071.1]
GH91 (2): QN084_09285 [WIV32772.1]; QN084_09330 [WIV33279.1]
GH176 (2): QN084_14040 [WIV29466.1]; QN084_14690 [WIV29585.1]
GH184 (1): QN084_03835 [WIV31752.1]
GH188 (1): QN084_20880 [WIV30721.1]
GHnc (2): QN084_15165 [WIV29675.1]; QN084_18040 [WIV30198.1]
GT1 (1): QN084_11525 [WIV33186.1]
GT2 (11): QN084_05565 [WIV32079.1]; QN084_15000 [WIV29645.1]; QN084_10875 [WIV33073.1]; QN084_03210 [WIV31640.1]; QN084_22345 [WIV31002.1]; QN084_07345 [WIV32413.1]; QN084_05650 [WIV32095.1]; QN084_04520 [WIV31879.1]; QN084_02880 [WIV31582.1]; QN084_03235 [WIV31645.1]; QN084_18150 [WIV30218.1]
GT4 (13): QN084_04325 (MshA) [WIV31842.1]; QN084_15135 [WIV29669.1]; QN084_18735 [WIV30327.1]; QN084_18155 [WIV30219.1]; QN084_00055 [WIV31072.1]; QN084_05470 [WIV32060.1]; QN084_05495 [WIV32065.1]; QN084_22100 (GlgA) [WIV30955.1]; QN084_11275 [WIV33144.1]; QN084_22190 [WIV30972.1]; QN084_18165 [WIV30221.1]; QN084_14685 [WIV29584.1]; QN084_05500 [WIV32066.1]
GT9 (2): QN084_11255 [WIV33140.1]; QN084_11265 [WIV33142.1]
GT20 (1): QN084_16120 [WIV29846.1]
GT26 (1): QN084_02885 [WIV31583.1]
GT26+GT2+GT2 (1): QN084_22215 [WIV30977.1]
GT28 (1): QN084_19730 (MurG) [WIV30510.1]
GT35 (1): QN084_16035 (GlgP) [WIV29834.1]
GT39 (1): QN084_18005 [WIV30194.1]
GT51 (2): QN084_06950 [WIV32340.1]; QN084_06610 [WIV32279.1]
GT87 (1): QN084_05025 [WIV31974.1]
GT119 (2): QN084_19725 (FtsW) [WIV30509.1]; QN084_10960 [WIV33089.1]
GTnc (5): QN084_11270 [WIV33143.1]; QN084_17950 [WIV30183.1]; QN084_22185 [WIV30971.1]; QN084_06990 [WIV32347.1]; QN084_05480 [WIV32062.1]
PL11 (1): QN084_07005 [WIV32350.1]
PL26 (1): QN084_07000 [WIV32349.1]
CE7 (1): QN084_05860 [WIV32134.1]
CE9 (1): QN084_02800 [WIV31568.1]
CE12 (1): QN084_05870 [WIV32136.1]
CE14 (1): QN084_17845 (McA) [WIV30165.1]
CBM48+GH13 (5): QN084_16010 (GlgX) [WIV29829.1]; QN084_01010 (GlgX) [WIV31236.1]; QN084_04345 (TreZ) [WIV33247.1]; QN084_16050 [WIV29836.1]; QN084_04355 (GlgX) [WIV31847.1]
CBM50 (3): QN084_04960 [WIV31961.1]; QN084_01760 [WIV31377.1]; QN084_03330 [WIV31662.1]
CBM50+CBM50+CBM50+GH23 (1): QN084_19655 [WIV30496.1]